Biosynthesis of various plant secondary metabolites - Aeribacillus pallidus
KEGG pathway apak00999
Organism: Aeribacillus pallidus (Prokaryotes > Bacteria > Bacilli > Aeribacillus)
The steps and any description are KEGG's general ones. This genome's genes are matched to them by orthology.
Only part of this genome's gene assignments is listed here.
Class: Metabolism > Biosynthesis of other secondary metabolites

[Reactions]
L-Methionine => S-Adenosyl-L-methionine. Orthophosphate + Diphosphate + S-Adenosyl-L-methionine <=> ATP + L-Methionine + H2O (R00177, EC 2.5.1.6). Catalysed by S-adenosylmethionine synthetase: AP3564_09565.
3-Dehydroshikimate => 3,5-Dehydroshikimate. 3-Dehydroshikimate + NADP+ <=> 3,5-Dehydroshikimate + NADPH + H+ (R12885, EC 1.1.1.25). Catalysed by shikimate dehydrogenase: AP3564_18565.
